UDP-alpha-D-xylose biosynthesis in Methylobacterium nonmethylotrophicum

Class: Nucleotide-sugar biosynthesis. Proteins placed by automatic annotation (unreviewed entries).

Other members. Genes: EU555_15390 (A0A4Z0NQV7), EU555_08775 (A0A4Z0NUU4)
